Organism: Aegilops tauschii
Source: MapMan bin assignment (PLAZA 5.0)

Genes assigned to this bin (3):
- AET1Gv20432000
- AET2Gv20829800
- AET6Gv20619400

MapMan bin: RNA processing > RNA surveillance > mRNA deadenylation-dependent decay > mRNA helicase (DHH1/DDX6)
Identifier: 16.4.2.6
Parent bin: RNA processing > RNA surveillance > mRNA deadenylation-dependent decay
